MapMan bin: Chromatin organisation > DNA methylation > cytosine methylation reader activities
Species: Hordeum vulgare
Database: MapMan bin assignment (PLAZA 5.0)
Identifier: 12.5.4
Parent bin: Chromatin organisation > DNA methylation
Child terms with annotated genes: Chromatin organisation > DNA methylation > cytosine methylation reader activities > methylation reader (MBD1-4/12) (8); Chromatin organisation > DNA methylation > cytosine methylation reader activities > methylation reader (MBD10-11) (2)

Chromatin organisation > DNA methylation > cytosine methylation reader activities > methylation reader (MBD1-4/12) (8):
Horvu_MOREX_7H01G313100, Horvu_MOREX_5H01G433000, Horvu_MOREX_7H01G578300, Horvu_MOREX_7H01G313200, Horvu_MOREX_7H01G312900, Horvu_MOREX_7H01G313300, Horvu_MOREX_1H01G388500, Horvu_MOREX_7H01G313000

Chromatin organisation > DNA methylation > cytosine methylation reader activities > methylation reader (MBD10-11) (2):
Horvu_MOREX_5H01G543800, Horvu_MOREX_5H01G036200
